One subsystem of EMBL GEMs Cellulophaga tyrosinoxydans DSM 21164, a genome-scale metabolic model of Cellulophaga tyrosinoxydans DSM 21164: 4 reactions and 3 genes.
The model file names no subsystems; reactions are grouped by the subsystem or pathway that their identifiers have in BiGG, VMH, KEGG or MetaCyc, so a group may be only a fragment of its pathway.

reaction | equation | compartment | EC | gene rule | PMID
Dihydrodipicolinate reductase (NADH) reversible | 2,3-Dihydrodipicolinate + H+ + Nicotinamide adenine dinucleotide - reduced <=> Nicotinamide adenine dinucleotide + 2,3,4,5-Tetrahydrodipicolinate | cytosol | 1.3.1.26 | WP_084062959.1 | -
L-2,3,4,5-tetrahydrodipicolinate N2-acetyltransferase | Acetyl-CoA + H2O + 2,3,4,5-Tetrahydrodipicolinate => Coenzyme A + N-Acetyl-L-2-amino-6-oxopimelate | cytosol | 2.3.1.89 | WP_084060029.1 | -
E N-acetyl-L,L-diaminopimelate aminotransferase | L-Glutamate + N-Acetyl-L-2-amino-6-oxopimelate <=> 2-Oxoglutarate + N6-Acetyl-LL-2,6-diaminoheptanedioate | cytosol | 2.6.1.- | WP_084062861.1 | -
N-acetyl-L,L-diaminopimelate deacetylase | H2O + N6-Acetyl-LL-2,6-diaminoheptanedioate <=> LL-2,6-Diaminoheptanedioate + Acetate | cytosol | 3.5.1.47 | - | -

Genes: WP_084062861.1, WP_084062959.1, WP_084060029.1

Subsystem: Lysine biosynthesis